Organism: Gracilibacillus oryzae. Proteins placed by automatic annotation (unreviewed entries).

Sub-pathway: 2-dehydro-3-deoxy-D-gluconate from pectin
Step 4 of 5: 5-dehydro-4-deoxy-D-glucuronate isomerase (EC 5.3.1.17). Genes: kduI (F9U64_08710, A0A7C8GTP8)
  5-dehydro-4-deoxy-D-glucuronate = 3-deoxy-D-glycero-2,5-hexodiulosonate [RHEA:23896]

Pathway: pectin degradation (glycan metabolism) in Gracilibacillus oryzae.
